AGORA2 Paeniclostridium sordellii R32668: Exchange/demand reaction
Organism: Paeniclostridium sordellii R32668
151 reactions and 110 genes.
Reactions are grouped by the subsystem they have in other AGORA2 strains.

1. Demand for ATP, Cytosolic (DM_atp_c_)
   ATP + H2O => ADP + H+ + phosphate  (cytoplasm)
   MetaNetX MNXR892

2. DNA replication (dreplication)
   => DNA replication  (cytoplasm)
   Genes: Paeniclostridium_sordellii_R32668__.RAST.CDS.3383 and unknown gene and (Paeniclostridium_sordellii_R32668__.RAST.CDS.315 or Paeniclostridium_sordellii_R32668__.RAST.CDS.2970 or Paeniclostridium_sordellii_R32668__.RAST.CDS.391) and Paeniclostridium_sordellii_R32668__.RAST.CDS.3379 and Paeniclostridium_sordellii_R32668__.RAST.CDS.3377 and Paeniclostridium_sordellii_R32668__.RAST.CDS.3477 and unknown gene and Paeniclostridium_sordellii_R32668__.RAST.CDS.194 and Paeniclostridium_sordellii_R32668__.RAST.CDS.979 and Paeniclostridium_sordellii_R32668__.RAST.CDS.353 and Paeniclostridium_sordellii_R32668__.RAST.CDS.3156 and Paeniclostridium_sordellii_R32668__.RAST.CDS.2965 and (Paeniclostridium_sordellii_R32668__.RAST.CDS.2904 or Paeniclostridium_sordellii_R32668__.RAST.CDS.3357 or Paeniclostridium_sordellii_R32668__.RAST.CDS.994) and Paeniclostridium_sordellii_R32668__.RAST.CDS.2406 and Paeniclostridium_sordellii_R32668__.RAST.CDS.3432 and unknown genes and Paeniclostridium_sordellii_R32668__.RAST.CDS.2557 and Paeniclostridium_sordellii_R32668__.RAST.CDS.2642 and Paeniclostridium_sordellii_R32668__.RAST.CDS.354 and (Paeniclostridium_sordellii_R32668__.RAST.CDS.2659 or Paeniclostridium_sordellii_R32668__.RAST.CDS.821) and Paeniclostridium_sordellii_R32668__.RAST.CDS.3382 and unknown gene

3. Protein biosynthesis (pbiosynthesis)
   => Protein biosynthesis  (cytoplasm)
   Genes: Paeniclostridium_sordellii_R32668__.RAST.CDS.2316 and Paeniclostridium_sordellii_R32668__.RAST.CDS.2359 and Paeniclostridium_sordellii_R32668__.RAST.CDS.3097 and Paeniclostridium_sordellii_R32668__.RAST.CDS.174 and Paeniclostridium_sordellii_R32668__.RAST.CDS.339 and unknown gene and (Paeniclostridium_sordellii_R32668__.RAST.CDS.2340 or Paeniclostridium_sordellii_R32668__.RAST.CDS.2826) and Paeniclostridium_sordellii_R32668__.RAST.CDS.2313 and Paeniclostridium_sordellii_R32668__.RAST.CDS.2331 and Paeniclostridium_sordellii_R32668__.RAST.CDS.2326 and Paeniclostridium_sordellii_R32668__.RAST.CDS.2348 and Paeniclostridium_sordellii_R32668__.RAST.CDS.2347 and Paeniclostridium_sordellii_R32668__.RAST.CDS.2317 and (Paeniclostridium_sordellii_R32668__.RAST.CDS.1857 or Paeniclostridium_sordellii_R32668__.RAST.CDS.2361) and Paeniclostridium_sordellii_R32668__.RAST.CDS.3358 and Paeniclostridium_sordellii_R32668__.RAST.CDS.2390 and Paeniclostridium_sordellii_R32668__.RAST.CDS.3289 and Paeniclostridium_sordellii_R32668__.RAST.CDS.3356 and Paeniclostridium_sordellii_R32668__.RAST.CDS.2318 and Paeniclostridium_sordellii_R32668__.RAST.CDS.2646 and Paeniclostridium_sordellii_R32668__.RAST.CDS.2321 and Paeniclostridium_sordellii_R32668__.RAST.CDS.2926 and Paeniclostridium_sordellii_R32668__.RAST.CDS.273 and Paeniclostridium_sordellii_R32668__.RAST.CDS.3420 and Paeniclostridium_sordellii_R32668__.RAST.CDS.912 and Paeniclostridium_sordellii_R32668__.RAST.CDS.2339 and Paeniclostridium_sordellii_R32668__.RAST.CDS.3096 and Paeniclostridium_sordellii_R32668__.RAST.CDS.3352 and Paeniclostridium_sordellii_R32668__.RAST.CDS.2395 and Paeniclostridium_sordellii_R32668__.RAST.CDS.2324 and Paeniclostridium_sordellii_R32668__.RAST.CDS.163 and Paeniclostridium_sordellii_R32668__.RAST.CDS.3281 and Paeniclostridium_sordellii_R32668__.RAST.CDS.260 and Paeniclostridium_sordellii_R32668__.RAST.CDS.2542 and Paeniclostridium_sordellii_R32668__.RAST.CDS.3463 and Paeniclostridium_sordellii_R32668__.RAST.CDS.2329 and Paeniclostridium_sordellii_R32668__.RAST.CDS.3084 and Paeniclostridium_sordellii_R32668__.RAST.CDS.2394 and Paeniclostridium_sordellii_R32668__.RAST.CDS.2338 and Paeniclostridium_sordellii_R32668__.RAST.CDS.195 and Paeniclostridium_sordellii_R32668__.RAST.CDS.3100 and Paeniclostridium_sordellii_R32668__.RAST.CDS.2337 and (Paeniclostridium_sordellii_R32668__.RAST.CDS.1836 or Paeniclostridium_sordellii_R32668__.RAST.CDS.3001) and Paeniclostridium_sordellii_R32668__.RAST.CDS.2315 and Paeniclostridium_sordellii_R32668__.RAST.CDS.2581 and Paeniclostridium_sordellii_R32668__.RAST.CDS.3002 and Paeniclostridium_sordellii_R32668__.RAST.CDS.2330 and unknown gene and Paeniclostridium_sordellii_R32668__.RAST.CDS.2391 and Paeniclostridium_sordellii_R32668__.RAST.CDS.161 and Paeniclostridium_sordellii_R32668__.RAST.CDS.3376 and Paeniclostridium_sordellii_R32668__.RAST.CDS.3091 and Paeniclostridium_sordellii_R32668__.RAST.CDS.2314 and Paeniclostridium_sordellii_R32668__.RAST.CDS.2312 and Paeniclostridium_sordellii_R32668__.RAST.CDS.2539 and Paeniclostridium_sordellii_R32668__.RAST.CDS.2328 and Paeniclostridium_sordellii_R32668__.RAST.CDS.2319 and unknown gene and Paeniclostridium_sordellii_R32668__.RAST.CDS.2327 and Paeniclostridium_sordellii_R32668__.RAST.CDS.2322 and Paeniclostridium_sordellii_R32668__.RAST.CDS.274 and Paeniclostridium_sordellii_R32668__.RAST.CDS.404 and (Paeniclostridium_sordellii_R32668__.RAST.CDS.1968 or Paeniclostridium_sordellii_R32668__.RAST.CDS.3040) and Paeniclostridium_sordellii_R32668__.RAST.CDS.2396 and Paeniclostridium_sordellii_R32668__.RAST.CDS.2559 and Paeniclostridium_sordellii_R32668__.RAST.CDS.2320 and Paeniclostridium_sordellii_R32668__.RAST.CDS.2404 and Paeniclostridium_sordellii_R32668__.RAST.CDS.2325 and Paeniclostridium_sordellii_R32668__.RAST.CDS.2400 and Paeniclostridium_sordellii_R32668__.RAST.CDS.2311 and Paeniclostridium_sordellii_R32668__.RAST.CDS.2201 and Paeniclostridium_sordellii_R32668__.RAST.CDS.2650 and Paeniclostridium_sordellii_R32668__.RAST.CDS.3092 and unknown gene and Paeniclostridium_sordellii_R32668__.RAST.CDS.2570 and Paeniclostridium_sordellii_R32668__.RAST.CDS.2342 and Paeniclostridium_sordellii_R32668__.RAST.CDS.2323

4. RNA transcription (rtranscription)
   => RNA transcription  (cytoplasm)
   Genes: unknown gene and Paeniclostridium_sordellii_R32668__.RAST.CDS.2649 and Paeniclostridium_sordellii_R32668__.RAST.CDS.2392 and unknown genes and Paeniclostridium_sordellii_R32668__.RAST.CDS.2640 and Paeniclostridium_sordellii_R32668__.RAST.CDS.3375 and Paeniclostridium_sordellii_R32668__.RAST.CDS.2341 and Paeniclostridium_sordellii_R32668__.RAST.CDS.2610 and (Paeniclostridium_sordellii_R32668__.RAST.CDS.980 or Paeniclostridium_sordellii_R32668__.RAST.CDS.2174) and Paeniclostridium_sordellii_R32668__.RAST.CDS.396 and unknown gene and Paeniclostridium_sordellii_R32668__.RAST.CDS.2393

Boundary reactions, cytoplasm, leaves the system: 4-Hydroxy-benzyl alcohol; 5-deoxyribose; Hydroquinone; Biotin.

Boundary reactions, extracellular, both ways: meso-2,6-Diaminoheptanedioate; 4-Aminobutanoate; L-cysteate(1-); Acetate; Acetaldehyde; N-acetyl-D-glucosamine; Adenosine; Adenosylcobalamin; D-alanine; L-alanine; L-alanyl-L-aspartate; L-alanyl-L-glutamine; L-alanyl-L-glutamate; L-alanylglycine; L-alanyl-L-histidine; L-alanyl-L-leucine; L-alanyl-L-threonine; Arbutin; L-arginine; Arsenobetaine; arsenite; arsenate; L-aspartate; (R)-3-hydroxybutyrate; Biotin; Butyrate; butanesulfonate; calcium(2+); Cob(I)alamin; Cob(II)alamin; Cadmium; cellobiose; L-cysteinylglycine; Methanethiol; Chloride; Carbon dioxide; Co2+; chromate; Cu2+; Cytidine; 2-deoxyadenosine; Deoxycytidine; Deoxyguanosine; Deoxyinosine; 2-deoxy-D-ribose; Deoxyuridine; ethanesulfonate; Ethanol; Fe2+; Fe3+; Ferrichrome; Folate; Formate; D-Fructose; Fumarate; galactitol; D-Glucosamine; D-glucose; L-glutamate; Glycine; Glycyl-L-asparagine; Glycyl-L-aspartate; glycine betaine; Glycerol; Glycerol 3-phosphate; Gly-Cys; Glycyl-L-glutamine; Glycyl-L-glutamate; Glycylleucine; Glycyl-L-methionine; Glycylphenylalanine; Glycylproline; Glycyl-L-tyrosine; proton; Hydrogen; Water; hexanesulfonate; Hg2+; L-histidine; Hypoxanthine; L-isoleucine; Indole; Inosine; Isethionic acid; Isobutyrate, 2-Methylpropanoate; Isocaproate; Isovalerate, 3-Methylbutanoate; potassium; D-lactate; L-leucine; L-lysine; Maltose; D-Mannose; L-methionine; L-methionyl-L-alanine; magnesium; Mn2+; D-Mannitol; 3-(n-Morpholino)Propanesulfonic Acid; Menaquinone 7; methanesulfonate; Sodium; Nicotinate; Ammonium; Nitrate; O2; Ornithine; phenylacetate; Lead; L-phenylalanine; Protoheme; keto-phenylpyruvate; hydrogenphosphate; (R)-Pantothenate; Propionate; L-proline; Putrescine; D-ribose; Riboflavin; Salicin; D-glucitol; D-serine; L-serine; Siroheme; sulfate; Spermidine; Succinate; Sucrose; sulfoacetate; Taurine; Thiamin; L-threonine; Thymidine; Trehalose; L-tryptophan; L-tyrosine; uracil; Urea; Uridine; L-valine; Zinc.

Boundary reactions, cytoplasm, both ways: Produced biomass; Peptidoglycan polymer (n-1 subunits).

Genes: Paeniclostridium_sordellii_R32668__.RAST.CDS.3383, Paeniclostridium_sordellii_R32668__.RAST.CDS.315, Paeniclostridium_sordellii_R32668__.RAST.CDS.2970, Paeniclostridium_sordellii_R32668__.RAST.CDS.391, Paeniclostridium_sordellii_R32668__.RAST.CDS.3379, Paeniclostridium_sordellii_R32668__.RAST.CDS.3377, Paeniclostridium_sordellii_R32668__.RAST.CDS.3477, Paeniclostridium_sordellii_R32668__.RAST.CDS.194, Paeniclostridium_sordellii_R32668__.RAST.CDS.979, Paeniclostridium_sordellii_R32668__.RAST.CDS.353, Paeniclostridium_sordellii_R32668__.RAST.CDS.3156, Paeniclostridium_sordellii_R32668__.RAST.CDS.2965, Paeniclostridium_sordellii_R32668__.RAST.CDS.2904, Paeniclostridium_sordellii_R32668__.RAST.CDS.3357, Paeniclostridium_sordellii_R32668__.RAST.CDS.994, Paeniclostridium_sordellii_R32668__.RAST.CDS.2406, Paeniclostridium_sordellii_R32668__.RAST.CDS.3432, Paeniclostridium_sordellii_R32668__.RAST.CDS.2557, Paeniclostridium_sordellii_R32668__.RAST.CDS.2642, Paeniclostridium_sordellii_R32668__.RAST.CDS.354, Paeniclostridium_sordellii_R32668__.RAST.CDS.2659, Paeniclostridium_sordellii_R32668__.RAST.CDS.821, Paeniclostridium_sordellii_R32668__.RAST.CDS.3382, Paeniclostridium_sordellii_R32668__.RAST.CDS.2316, Paeniclostridium_sordellii_R32668__.RAST.CDS.2359, Paeniclostridium_sordellii_R32668__.RAST.CDS.3097, Paeniclostridium_sordellii_R32668__.RAST.CDS.174, Paeniclostridium_sordellii_R32668__.RAST.CDS.339, Paeniclostridium_sordellii_R32668__.RAST.CDS.2340, Paeniclostridium_sordellii_R32668__.RAST.CDS.2826, Paeniclostridium_sordellii_R32668__.RAST.CDS.2313, Paeniclostridium_sordellii_R32668__.RAST.CDS.2331, Paeniclostridium_sordellii_R32668__.RAST.CDS.2326, Paeniclostridium_sordellii_R32668__.RAST.CDS.2348, Paeniclostridium_sordellii_R32668__.RAST.CDS.2347, Paeniclostridium_sordellii_R32668__.RAST.CDS.2317, Paeniclostridium_sordellii_R32668__.RAST.CDS.1857, Paeniclostridium_sordellii_R32668__.RAST.CDS.2361, Paeniclostridium_sordellii_R32668__.RAST.CDS.3358, Paeniclostridium_sordellii_R32668__.RAST.CDS.2390, Paeniclostridium_sordellii_R32668__.RAST.CDS.3289, Paeniclostridium_sordellii_R32668__.RAST.CDS.3356, Paeniclostridium_sordellii_R32668__.RAST.CDS.2318, Paeniclostridium_sordellii_R32668__.RAST.CDS.2646, Paeniclostridium_sordellii_R32668__.RAST.CDS.2321, Paeniclostridium_sordellii_R32668__.RAST.CDS.2926, Paeniclostridium_sordellii_R32668__.RAST.CDS.273, Paeniclostridium_sordellii_R32668__.RAST.CDS.3420, Paeniclostridium_sordellii_R32668__.RAST.CDS.912, Paeniclostridium_sordellii_R32668__.RAST.CDS.2339, Paeniclostridium_sordellii_R32668__.RAST.CDS.3096, Paeniclostridium_sordellii_R32668__.RAST.CDS.3352, Paeniclostridium_sordellii_R32668__.RAST.CDS.2395, Paeniclostridium_sordellii_R32668__.RAST.CDS.2324, Paeniclostridium_sordellii_R32668__.RAST.CDS.163, Paeniclostridium_sordellii_R32668__.RAST.CDS.3281, Paeniclostridium_sordellii_R32668__.RAST.CDS.260, Paeniclostridium_sordellii_R32668__.RAST.CDS.2542, Paeniclostridium_sordellii_R32668__.RAST.CDS.3463, Paeniclostridium_sordellii_R32668__.RAST.CDS.2329, Paeniclostridium_sordellii_R32668__.RAST.CDS.3084, Paeniclostridium_sordellii_R32668__.RAST.CDS.2394, Paeniclostridium_sordellii_R32668__.RAST.CDS.2338, Paeniclostridium_sordellii_R32668__.RAST.CDS.195, Paeniclostridium_sordellii_R32668__.RAST.CDS.3100, Paeniclostridium_sordellii_R32668__.RAST.CDS.2337, Paeniclostridium_sordellii_R32668__.RAST.CDS.1836, Paeniclostridium_sordellii_R32668__.RAST.CDS.3001, Paeniclostridium_sordellii_R32668__.RAST.CDS.2315, Paeniclostridium_sordellii_R32668__.RAST.CDS.2581, Paeniclostridium_sordellii_R32668__.RAST.CDS.3002, Paeniclostridium_sordellii_R32668__.RAST.CDS.2330, Paeniclostridium_sordellii_R32668__.RAST.CDS.2391, Paeniclostridium_sordellii_R32668__.RAST.CDS.161, Paeniclostridium_sordellii_R32668__.RAST.CDS.3376, Paeniclostridium_sordellii_R32668__.RAST.CDS.3091, Paeniclostridium_sordellii_R32668__.RAST.CDS.2314, Paeniclostridium_sordellii_R32668__.RAST.CDS.2312, Paeniclostridium_sordellii_R32668__.RAST.CDS.2539, Paeniclostridium_sordellii_R32668__.RAST.CDS.2328, Paeniclostridium_sordellii_R32668__.RAST.CDS.2319, Paeniclostridium_sordellii_R32668__.RAST.CDS.2327, Paeniclostridium_sordellii_R32668__.RAST.CDS.2322, Paeniclostridium_sordellii_R32668__.RAST.CDS.274, Paeniclostridium_sordellii_R32668__.RAST.CDS.404, Paeniclostridium_sordellii_R32668__.RAST.CDS.1968, Paeniclostridium_sordellii_R32668__.RAST.CDS.3040, Paeniclostridium_sordellii_R32668__.RAST.CDS.2396, Paeniclostridium_sordellii_R32668__.RAST.CDS.2559, Paeniclostridium_sordellii_R32668__.RAST.CDS.2320, Paeniclostridium_sordellii_R32668__.RAST.CDS.2404, Paeniclostridium_sordellii_R32668__.RAST.CDS.2325, Paeniclostridium_sordellii_R32668__.RAST.CDS.2400, Paeniclostridium_sordellii_R32668__.RAST.CDS.2311, Paeniclostridium_sordellii_R32668__.RAST.CDS.2201, Paeniclostridium_sordellii_R32668__.RAST.CDS.2650, Paeniclostridium_sordellii_R32668__.RAST.CDS.3092, Paeniclostridium_sordellii_R32668__.RAST.CDS.2570, Paeniclostridium_sordellii_R32668__.RAST.CDS.2342, Paeniclostridium_sordellii_R32668__.RAST.CDS.2323, Paeniclostridium_sordellii_R32668__.RAST.CDS.2649, Paeniclostridium_sordellii_R32668__.RAST.CDS.2392, Paeniclostridium_sordellii_R32668__.RAST.CDS.2640, Paeniclostridium_sordellii_R32668__.RAST.CDS.3375, Paeniclostridium_sordellii_R32668__.RAST.CDS.2341, Paeniclostridium_sordellii_R32668__.RAST.CDS.2610, Paeniclostridium_sordellii_R32668__.RAST.CDS.980, Paeniclostridium_sordellii_R32668__.RAST.CDS.2174, Paeniclostridium_sordellii_R32668__.RAST.CDS.396, Paeniclostridium_sordellii_R32668__.RAST.CDS.2393